Cell wall biosynthesis in Bdellovibrio bacteriovorus str Tiberius
Subsystem of AGORA2 Bdellovibrio bacteriovorus str Tiberius, a genome-scale metabolic model of Bdellovibrio bacteriovorus str Tiberius, version 2.01. It holds 19 reactions and 17 genes.

1. glucosamine-1-phosphate N-acetyltransferase, EC 2.3.1.157
   Acetyl-CoA + D-Glucosamine 1-phosphate -> N-Acetyl-D-glucosamine 1-phosphate + CoA + H+  (cytosol)
   Genes: BDT_RS16770 and BDT_RS16770
   MetaNetX MNXR2417

2. glutamine synthetase (uaaAgld), EC 6.3.1.2
   ATP + Ammonium + Undecaprenyl-diphospho-N-acetylmuramoyl-(N-acetylglucosamine)-L-alanyl-D-glutamyl-L-lysyl-D-alanyl-D-alanine -> ADP + H+ + phosphate + Undecaprenyl-diphospho-N-acetylmuramoyl-(N-acetylglucosamine)-L-alanyl-D-glutaminyl-L-lysyl-D-alanyl-D-alanine  (cytosol)
   Genes: BDT_RS01345
   MetaNetX MNXR83019

3. phosphoglucosamine mutase, EC 5.4.2.10
   D-Glucosamine 1-phosphate <-> D-Glucosamine 6-phosphate  (cytosol)
   Genes: BDT_RS09580 or BDT_RS00070
   MetaNetX MNXR4183

4. dTDP-4-amino-4,6-dideoxy-D-glucose transaminase, EC 2.6.1.59
   dTDP-4-dehydro-6-deoxy-alpha-D-glucose(2-) + L-glutamate -> 2-Oxoglutarate + dTDP-4-amino-4,6-dideoxy-D-galactose  (cytosol)
   Genes: BDT_RS09260
   MetaNetX MNXR76035

5. DTDP-4-Dehydrorhamnose 3, 5-Epimerase, EC 5.1.3.13
   dTDP-4-dehydro-6-deoxy-alpha-D-glucose(2-) -> dTDP-4-dehydro-6-deoxy-L-mannose(2-)  (cytosol)
   MetaNetX MNXR74752

6. UDP-N-acetylenolpyruvoylglucosamine reductase, EC 1.1.1.158
   H+ + NADPH + UDP-N-acetyl-3-O-(1-carboxyvinyl)-D-glucosamine -> NADP+ + UDP-N-acetylmuramate  (cytosol)
   Genes: BDT_RS15840
   MetaNetX MNXR55988

7. UDP-N-acetylmuramoyl-L-alanine synthetase, EC 6.3.2.8
   L-alanine + ATP + UDP-N-acetylmuramate -> ADP + H+ + phosphate + UDP-N-acetylmuramoyl-L-alanine  (cytosol)
   Genes: BDT_RS15680
   MetaNetX MNXR55986

8. UDP-N-acetylmuramoyl-L-alanyl-D-glutamate synthetase, EC 6.3.2.9
   ATP + D-Glutamate + UDP-N-acetylmuramoyl-L-alanine -> ADP + H+ + phosphate + UDP-N-acetylmuramoyl-L-alanyl-D-glutamate  (cytosol)
   Genes: BDT_RS15700 or BDT_RS00245
   MetaNetX MNXR5205

9. UDP-N-acetylmuramoyl-L-alanyl-D-glutamyl-meso-2,6-diaminopimelate synthetase, EC 6.3.2.13
   meso-2,6-Diaminoheptanedioate + ATP + UDP-N-acetylmuramoyl-L-alanyl-D-glutamate -> ADP + H+ + phosphate + UDP-N-acetylmuramoyl-L-alanyl-D-gamma-glutamyl-meso-2,6-diaminopimelate  (cytosol)
   Genes: BDT_RS15720
   MetaNetX MNXR5186

10. UDP-N-acetylmuramoyl-L-alanyl-D-glutamyl-meso-2,6-diaminopimeloyl-D-alanyl-D-alanine synthetase, EC 6.3.2.15
   D-Alanyl-D-alanine + ATP + UDP-N-acetylmuramoyl-L-alanyl-D-gamma-glutamyl-meso-2,6-diaminopimelate -> ADP + H+ + phosphate + UDP-N-acetylmuramoyl-L-alanyl-D-glutamyl-meso-2,6-diaminopimeloyl-D-alanyl-D-alanine  (cytosol)
   MetaNetX MNXR5251

11. phospho-N-acetylmuramoyl-pentapeptide-transferase (meso-2,6-diaminopimelate), EC 2.7.8.13
   Undecaprenyl phosphate + UDP-N-acetylmuramoyl-L-alanyl-D-glutamyl-meso-2,6-diaminopimeloyl-D-alanyl-D-alanine -> Undecaprenyl-diphospho-N-acetylmuramoyl-L-alanyl-D-glutamyl-meso-2,6-diaminopimeloyl-D-alanyl-D-alanine + UMP  (cytosol)
   Genes: BDT_RS15705
   MetaNetX MNXR4101

12. UDP-N-acetylglucosamine-N-acetylmuramyl-(pentapeptide)pyrophosphoryl-undecaprenol N-acetylglucosamine transferase, EC 2.4.1.227
   UDP-N-acetyl-alpha-D-glucosamine(2-) + Undecaprenyl-diphospho-N-acetylmuramoyl-L-alanyl-D-glutamyl-meso-2,6-diaminopimeloyl-D-alanyl-D-alanine -> H+ + Undecaprenyl-diphospho-N-acetylmuramoyl-(N-acetylglucosamine)-L-ala-D-glu-meso-2,6-diaminopimeloyl-D-ala-D-ala + UDP  (cytosol)
   Genes: BDT_RS15685
   MetaNetX MNXR55985

13. glutamine synthetase (uaagmda), EC 6.3.1.2
   ATP + Ammonium + Undecaprenyl-diphospho-N-acetylmuramoyl-(N-acetylglucosamine)-L-ala-D-glu-meso-2,6-diaminopimeloyl-D-ala-D-ala -> ADP + H+ + phosphate + Undecaprenyl-diphospho-N-acetylmuramoyl-(N-acetylglucosamine)-L-alanyl-D-glutaminyl-meso-2,6-diaminopimeloyl-D-alanyl-D-alanine  (cytosol)
   Genes: BDT_RS01345
   MetaNetX MNXR83021

14. Peptidoglycan subunit synthesis
   Peptidoglycan polymer (n-1 subunits) + H+ + Undecaprenyl-diphospho-N-acetylmuramoyl-(N-acetylglucosamine)-L-ala-D-glu-meso-2,6-diaminopimeloyl-D-ala-D-ala -> Peptidoglycan polymer (n subunits) + CO2 + Undecaprenyl diphosphate  (cytosol)
   Genes: BDT_RS00750 or BDT_RS16420 or BDT_RS01490
   MetaNetX MNXR67415

15. undecaprenyl-diphosphatase, EC 3.6.1.27
   H2O + Undecaprenyl diphosphate -> H+ + phosphate + Undecaprenyl phosphate  (cytosol)
   Genes: BDT_RS13115
   MetaNetX MNXR55989

16. phospho-N-acetylmuramoyl-pentapeptide-transferase (gamma-glutamate), EC 2.7.8.13
   UDP-N-acetylmuramoyl-L-alanyl-gamma-D-glutamyl-L-lysyl-D-alanyl-D-alanine + Undecaprenyl phosphate -> Undecaprenyl-diphospho-N-acetylmuramoyl-L-alanyl-gamma-D-glutamyl-L-lysyl-D-alanyl-D-alanine + UMP  (cytosol)
   Genes: BDT_RS15705
   MetaNetX MNXR55822

17. UDP-N-acetylglucosamine-N-acetylmuramyl-(pentapeptide)pyrophosphoryl-undecaprenol N-acetylglucosamine transferase, EC 2.4.1.227
   Undecaprenyl-diphospho-N-acetylmuramoyl-L-alanyl-gamma-D-glutamyl-L-lysyl-D-alanyl-D-alanine + UDP-N-acetyl-alpha-D-glucosamine(2-) -> H+ + Undecaprenyl-diphospho-N-acetylmuramoyl-(N-acetylglucosamine)-L-alanyl-gamma-D-glutamyl-L-lysyl-D-alanyl-D-alanine + UDP  (cytosol)
   Genes: BDT_RS15685
   MetaNetX MNXR55984

18. glutamine synthetase (uaaGgla), EC 6.3.1.2
   ATP + Ammonium + Undecaprenyl-diphospho-N-acetylmuramoyl-(N-acetylglucosamine)-L-alanyl-gamma-D-glutamyl-L-lysyl-D-alanyl-D-alanine -> ADP + H+ + phosphate + Undecaprenyl-diphospho-N-acetylmuramoyl-(N-acetylglucosamine)-L-alanyl-D-isoglutaminyl-L-lysyl-D-alanyl-D-alanine  (cytosol)
   Genes: BDT_RS01345
   MetaNetX MNXR83020

19. Undecaprenyl diphosphate synthase, EC 2.5.1.31
   Farnesyl diphosphate + 8 Isopentenyl diphosphate -> 8 Diphosphate + Undecaprenyl diphosphate  (cytosol)
   Genes: BDT_RS18325
   MetaNetX MNXR55990